AGORA2 Corynebacterium ihumii GD7: Pyruvate metabolism
Organism: Corynebacterium ihumii GD7
12 reactions and 13 genes.

1. aldehyde dehydrogenase (aminoacetaldehyde, nad[c]) (AACGLYDH), EC 1.2.1.3
   Aminoacetaldehyde + H2O + NAD+ <-> Glycine + 2 H+ + NADH  (cytosol)
   Genes: RJ99_RS10180 or RJ99_RS05845

2. 2-Oxogluterate synthase (AKGS), EC 1.2.4.2, 1.8.1.4, 2.3.1.61
   CO2 + NADH + Succinyl-CoA -> 2-Oxoglutarate + CoA + NAD+  (cytosol)
   Genes: RJ99_RS08510 or RJ99_RS08510

3. Hydroxyacylglutathione Hydrolase (GLYOX), EC 3.1.2.6
   H2O + (R)-S-lactoylglutathionate(1-) -> Reduced glutathione + H+ + D-lactate  (cytosol)
   Genes: RJ99_RS06370

4. L-Lactate dehydrogenase, irreversible (L_LACD)
   2 Ferricytochrome c + L-lactate -> 2 Ferrocytochrome C + 2 H+ + Pyruvate  (cytosol)
   Genes: RJ99_RS08575

5. pyruvate formate lyase (PFL), EC 2.3.1.54
   CoA + Pyruvate -> Acetyl-CoA + Formate  (cytosol)
   Genes: (RJ99_RS07065 or RJ99_RS07060) or RJ99_RS07070

6. Acetyl-CoA:carbon-dioxide ligase (ADP-forming) (ACCOACL), EC 6.4.1.2
   Acetyl-CoA + Carboxybiotin-carboxyl-carrier protein -> Holocarboxylase (biotin covalent bound to Lys residue of apoC) + Malonyl-CoA  (cytosol)
   Genes: RJ99_RS03120 and RJ99_RS03120

7. phosphotransacetylase (PTAr), EC 2.3.1.8
   Acetyl-CoA + phosphate <-> Acetyl phosphate + CoA  (cytosol)
   Genes: RJ99_RS10035

8. acetate kinase (ACKr), EC 2.7.2.1
   Acetate + ATP <-> Acetyl phosphate + ADP  (cytosol)
   Genes: RJ99_RS10030

9. acylphosphatase (2) (ACYP_2), EC 3.6.1.7
   Acetyl phosphate + H2O -> Acetate + H+ + phosphate  (cytosol)
   Genes: RJ99_RS05540

10. pyruvate oxidase (POX), EC 1.2.2.2
   H2O + Pyruvate + Ubiquinone-8 -> Acetate + CO2 + Ubiquinol-8  (cytosol)
   Genes: RJ99_RS10155

11. L-Lactate dehydrogenase (ubiquinone) (L_LACD2), EC 1.1.2.3
   L-lactate + Ubiquinone-8 -> Pyruvate + Ubiquinol-8  (cytosol)
   Genes: RJ99_RS08575

12. L-Lactate dehydrogenase (menaquinone) (L_LACD3), EC 1.1.2.3
   L-lactate + Menaquinone 8 -> Menaquinol 8 + Pyruvate  (cytosol)
   Genes: RJ99_RS08575

Genes: RJ99_RS10180, RJ99_RS05845, RJ99_RS03120, RJ99_RS10030, RJ99_RS05540, RJ99_RS08510, RJ99_RS06370, RJ99_RS08575, RJ99_RS07065, RJ99_RS07060, RJ99_RS07070, RJ99_RS10155, RJ99_RS10035